Type II secretion/Type IV pili in Aquicella siphonis SGT-108

Genome GCF_902459485.1 (Gammaproteobacteria); 19 of 27 orthologous groups present.

- FimT, Type IV pilus assembly protein FimT or FimU (COG4970): AQULUS_RS02865 (WP_148338427.1, 187 aa), AQULUS_RS04350 (WP_148338882.1, 174 aa)
- GspC, Type II secretion system/type IV pili GspC/PulC/PilP protein, contains PDZ domain (COG3031): AQULUS_RS01790 (WP_172622694.1, 173 aa)
- GspD, Type II/type III secretion systems/type IV pilus secretin GspD/PulD/PilQ/YscC/InvG/EscC/HrcC,GspD/ SctC family (COG1450): AQULUS_RS01720 (WP_148338026.1, 704 aa), AQULUS_RS10885 (WP_148340167.1, 525 aa)
- GspE, Type II secretion system/type IV pilus assembly ATPase GspE/PulE/PilB (COG2804): AQULUS_RS01725 (WP_148338028.1, 492 aa), AQULUS_RS03155 (WP_148338568.1, 570 aa), AQULUS_RS10910 (WP_172622841.1, 534 aa), AQULUS_RS11810 (WP_197737348.1, 565 aa)
- GspF, Type II secretion system/type IV pilus membrane platform protein GspF/PulF/PilC (COG1459): AQULUS_RS01730 (WP_148338030.1, 409 aa), AQULUS_RS03150 (WP_148338565.1, 363 aa), AQULUS_RS10905 (WP_148340171.1, 353 aa), AQULUS_RS11815 (WP_148340472.1, 404 aa)
- GspL, Type II secretion system/type IV pilus alignment protein GspL/PulL/PilM (COG4972): AQULUS_RS09785 (WP_148339967.1, 313 aa), AQULUS_RS11770 (WP_172622865.1, 378 aa)
- GspM, Type II secretion system/type IV pilus alignment protein GspM/PulM/PilN (COG3166): AQULUS_RS11775 (WP_148340466.1, 192 aa)
- GspO, Type II secretion system/type IV prepilin peptidase GspO/PulO/PilD (COG1989): AQULUS_RS03145 (WP_148338562.1, 287 aa)
- GspO, Type II secretion system/type IV prepilin peptidase GspO/PulO/PilD (COG2165): AQULUS_RS01745 (WP_148338035.1, 150 aa), AQULUS_RS01750 (WP_172622691.1, 180 aa), AQULUS_RS01755 (WP_172622692.1, 138 aa), AQULUS_RS07830 (WP_172622782.1, 137 aa), AQULUS_RS10900 (WP_148340170.1, 266 aa)
- ComE, Type II secretion system/DNA uptake membrane channel ComE/HofQ (COG4796): AQULUS_RS09770 (WP_148339964.1, 418 aa), AQULUS_RS11790 (WP_148340469.1, 543 aa)
- PulJ, Type II secretion system protein PulJ/XcpW (COG4795): AQULUS_RS01760 (WP_148338041.1, 241 aa), AQULUS_RS04345 (WP_148338881.1, 228 aa), AQULUS_RS10605 (WP_148340115.1, 157 aa)
- PilO, Type II secretion system/type IV pilus alignment protein PilO (COG3167): AQULUS_RS11780 (WP_148340467.1, 198 aa)
- PilA, Type IV pilus major pilin PilA (COG4969): AQULUS_RS11805 (WP_148340471.1, 140 aa), AQULUS_RS13110 (WP_148338571.1, 139 aa)
- PilE, Type IV pilus minor pilin/pseudopilin PilE (COG4968): AQULUS_RS02870 (WP_148338429.1, 138 aa), AQULUS_RS11820 (WP_148340800.1, 137 aa)
- PilF, Type IV pilus assembly pilotin PilF, contains TPR repeats (COG3063): AQULUS_RS11795 (WP_148340470.1, 225 aa)
- PilT, Type IV pilus retraction ATPase PilT/PilU (COG2805): AQULUS_RS01160 (WP_148337828.1, 347 aa), AQULUS_RS01890 (WP_148338096.1, 379 aa), AQULUS_RS05840 (WP_148339149.1, 365 aa), AQULUS_RS09595 (WP_148339931.1, 107 aa), AQULUS_RS11800 (WP_148340796.1, 347 aa)
- PilV, Type IV pilus minor pilin/pseudopilin PilV (COG4967): AQULUS_RS04335 (WP_148338879.1, 145 aa), AQULUS_RS06880 (WP_148339345.1, 165 aa)
- PilW, Type IV pilus minor pilin/pseudopilin PilW (COG4966): AQULUS_RS06875 (WP_148339344.1, 266 aa)
- PilX, Type IV pilus assembly protein PilX (COG4726): AQULUS_RS04340 (WP_148338880.1, 373 aa)
Not found in this genome: EpsS (COG6003), GspN (COG6001), GspS (COG6002), FimV (COG3170), PilJ (COG6004), PilY1 (COG3419), PilX2 (COG6006), PilY2 (COG6005)
